Malonyl-CoA biosynthesis in Botrimarina hoheduenensis

Class: Lipid metabolism. Proteins placed by automatic annotation (unreviewed entries).

Sub-pathway: malonyl-CoA from acetyl-CoA
Step 1 of 1: biotin carboxylase (EC 6.3.4.14). Genes: accC (Pla111_28590, A0A5C5VVB7)
  N(6)-biotinyl-L-lysyl-[protein] + hydrogencarbonate + ATP = N(6)-carboxybiotinyl-L-lysyl-[protein] + ADP + phosphate + H(+) [RHEA:13501]
Step 1 of 1: acetyl-CoA carboxytransferase (EC 2.1.3.15). Genes: accA (Pla111_29390, A0A5C5VVL5), accD (Pla111_25840, A0A5C5VW86)
  N(6)-carboxybiotinyl-L-lysyl-[protein] + acetyl-CoA = N(6)-biotinyl-L-lysyl-[protein] + malonyl-CoA [RHEA:54728]
